7-cyano-7-deazaguanine biosynthesis in Zhongshania aliphaticivorans

Class: Purine metabolism. Proteins placed by automatic annotation (unreviewed entries).

Member: 6-carboxytetrahydropterin synthase (EC 4.1.2.50). Genes: IHBHHGIJ_02379 (A0A5S9NQU0), queD (IHBHHGIJ_01215, A0A5S9Q8Z5)
  7,8-dihydroneopterin 3'-triphosphate + H2O = 6-carboxy-5,6,7,8-tetrahydropterin + triphosphate + acetaldehyde + 2 H(+) [RHEA:27966]
Member: 7-carboxy-7-deazaguanine synthase (EC 4.3.99.3). Genes: queE (IHBHHGIJ_02565, A0A5S9NTQ8)
  6-carboxy-5,6,7,8-tetrahydropterin + H(+) = 7-carboxy-7-carbaguanine + NH4(+) [RHEA:27974]
Member: 7-cyano-7-deazaguanine synthase (EC 6.3.4.20). Genes: queC (IHBHHGIJ_02564, A0A5S9NU73)
  7-carboxy-7-carbaguanine + NH4(+) + 2 ATP = 7-cyano-7-carbaguanine + 2 AMP + 2 diphosphate + 2 H(+) [RHEA:27982]
